Isopentenyl diphosphate biosynthesis via mevalonate pathway in Ophiobolus disseminans

Class: Isoprenoid biosynthesis. Proteins placed by automatic annotation (unreviewed entries).

Sub-pathway: isopentenyl diphosphate from (R)-mevalonate
Step 1 of 3: mevalonate kinase (EC 2.7.1.36). Genes: CC86DRAFT_390152 (A0A6A7AFA9)
  (R)-mevalonate + ATP = (R)-5-phosphomevalonate + ADP + H(+) [RHEA:17065]
Step 2 of 3: phosphomevalonate kinase (EC 2.7.4.2). Genes: CC86DRAFT_461379 (A0A6A7AI37)
  (R)-5-phosphomevalonate + ATP = (R)-5-diphosphomevalonate + ADP [RHEA:16341]
Step 3 of 3: diphosphomevalonate decarboxylase (EC 4.1.1.33). Genes: CC86DRAFT_9312 (A0A6A7AJD2)
  (R)-5-diphosphomevalonate + ATP = isopentenyl diphosphate + ADP + CO2 + phosphate [RHEA:23732]

Not placed at a step:
Other members. Genes: CC86DRAFT_363301 (A0A6A6ZG52)
